Pyrimidine metabolism in Williamsia herbipolensis ARP1
Subsystem of EMBL GEMs Williamsia herbipolensis ARP1, a genome-scale metabolic model of Williamsia herbipolensis ARP1. It holds 3 reactions and 2 genes.
The model file names no subsystems; reactions are grouped by the subsystem or pathway that their identifiers have in BiGG, VMH, KEGG or MetaCyc, so a group may be only a fragment of its pathway.

- CTP + H+ + H2O → Ammonium + UTP in the cytosol. DCTP deaminase (EC 3.5.4.13), encoded by WP_045821360.1.
- Cytidine + ITP → CMP + H+ + IDP in the cytosol. ITP:cytidine 5'-phosphotransferase (EC 2.7.1.48), encoded by WP_082079823.1.
- ITP + Uridine → H+ + IDP + UMP in the cytosol. Uridine kinase (ITP:Uridine) (EC 2.7.1.48), encoded by WP_082079823.1.